Organism: Phellinidium pouzarii. Proteins placed by automatic annotation (unreviewed entries).

Sub-pathway: D-glucuronate from myo-inositol
Step 1 of 1: inositol oxygenase (EC 1.13.99.1). Genes: EW145_g7770 (A0A4S4KG44), EW145_g6957 (A0A4S4KSA8), EW145_g1852 (A0A4S4LD01), EW145_g2993 (A0A4S4LEA6)
  myo-inositol + O2 = D-glucuronate + H2O + H(+) [RHEA:23696]

Pathway: myo-inositol degradation into D-glucuronate (polyol metabolism) in Phellinidium pouzarii.
